Organism: Panthera tigris altaica. Proteins placed by automatic annotation (unreviewed entries).

Sub-pathway: L-alanine and anthranilate from L-kynurenine
Step 1 of 1: kynureninase (EC 3.7.1.3). Genes: KYNU (A0A8C9KM92)
  L-kynurenine + H2O = anthranilate + L-alanine + H(+) [RHEA:16813]
  3-hydroxy-L-kynurenine + H2O = 3-hydroxyanthranilate + L-alanine + H(+) [RHEA:25143]

Sub-pathway: kynurenate from L-kynurenine
Step 1 of 2: kynurenine--oxoglutarate transaminase (EC 2.6.1.7); cysteine-S-conjugate beta-lyase (EC 4.4.1.13); kynurenine--glyoxylate transaminase (EC 2.6.1.63). Genes: ENSPTIG00000009897.1 (A0A8C9JJ20)
  L-kynurenine + 2-oxoglutarate = kynurenate + L-glutamate + H2O [RHEA:65560]
  an S-substituted L-cysteine + H2O = a thiol + pyruvate + NH4(+) [RHEA:18121]
  L-kynurenine + glyoxylate = kynurenate + glycine + H2O [RHEA:65896]
  3-hydroxy-L-kynurenine + glyoxylate = xanthurenate + glycine + H2O [RHEA:65900]

Pathway: L-kynurenine degradation (amino-acid degradation) in Panthera tigris altaica.
